Organism: Fasciola hepatica. Proteins placed by automatic annotation (unreviewed entries).

Sub-pathway: N-acetyl-alpha-D-glucosamine 1-phosphate from alpha-D-glucosamine 6-phosphate (route I)
Step 1 of 2: glucosamine-phosphate N-acetyltransferase (EC 2.3.1.4). Genes: D915_005424 (A0A4E0S0L2)
  D-glucosamine 6-phosphate + acetyl-CoA = N-acetyl-D-glucosamine 6-phosphate + CoA + H(+) [RHEA:10292]

Pathway: UDP-N-acetyl-alpha-D-glucosamine biosynthesis (nucleotide-sugar biosynthesis) in Fasciola hepatica.
